Organism: Glycine max
Source: MapMan bin assignment (MapMan store resource 533)

Genes assigned to this bin (2):
- LOC100790097 (uncharacterized LOC100790097)
- LOC100815558 (uncharacterized LOC100815558)

MapMan bin: Protein translocation > chloroplast > inner envelope Sec2 post-import insertion system > component SecE2
Identifier: 23.1.4.3
Parent bin: Protein translocation > chloroplast > inner envelope Sec2 post-import insertion system
